Selenocompound metabolism - Leucobacter aridicollis
KEGG pathway lari00450
Organism: Leucobacter aridicollis (Prokaryotes > Bacteria > Actinomycetota > Leucobacter)
Derived from the reference map by orthology, which does not show that the pathway is active here.
Class: Metabolism > Metabolism of other amino acids

Reactions:
- L-Selenocysteine => L-Alanine + Hydrogen selenide. L-Selenocysteine + Reduced acceptor <=> Hydrogen selenide + L-Alanine + Acceptor (R03599, EC 4.4.1.16). Catalysed by cysteine desulfurase / selenocysteine lyase: KI794_04845.
- L-Selenocystathionine => Selenohomocysteine. L-Selenocystathionine + H2O <=> Selenohomocysteine + Ammonia + Pyruvate (R04941, EC 4.4.1.13). Catalysed by cysteine-S-conjugate beta-lyase: KI794_01390, KI794_14945.
- Selenohomocysteine => L-Selenomethionine. Selenohomocysteine + 5-Methyltetrahydropteroyltri-L-glutamate <=> L-Selenomethionine + Tetrahydropteroyltri-L-glutamate (R09365, EC 2.1.1.14). Catalysed by 5-methyltetrahydropteroyltriglutamate--homocysteine methyltransferase: metE (KI794_10895), KI794_14305.
- L-Selenomethionine => Selenomethionyl-tRNA(Met). ATP + L-Selenomethionine + tRNA(Met) <=> AMP + Diphosphate + Selenomethionyl-tRNA(Met) (R04773, EC 6.1.1.10). Catalysed by methionyl-tRNA synthetase: metG (KI794_11915).
- Selenite => Hydrogen selenide. Hydrogen selenide + 3 NADP+ + 3 H2O <=> Selenite + 3 NADPH + 5 H+ (R03596, EC 1.8.1.9). Catalysed by thioredoxin reductase (NADPH): trxB (KI794_16160).
- Methylselenic acid => Methaneselenol. 2 NADPH + 2 H+ + Methylselenic acid <=> 2 NADP+ + 2 H2O + Methaneselenol (R09372, EC 1.8.1.9). Catalysed by thioredoxin reductase (NADPH): trxB.
